# Cellular respiration > oxidative phosphorylation > cytochrome c oxidase complex > accessory assembly components > component COX11

Organism: Triticum aestivum
Source: MapMan bin assignment (PLAZA 5.0)

Genes assigned to this bin (3):
- LOC123087077 (cytochrome c oxidase assembly protein COX11, mitochondrial)
- LOC123090886 (cytochrome c oxidase assembly protein COX11, mitochondrial)
- LOC123095910 (cytochrome c oxidase assembly protein COX11, mitochondrial)

Identifier: 2.4.5.2.1
Parent bin: Cellular respiration > oxidative phosphorylation > cytochrome c oxidase complex > accessory assembly components
